2-deoxy-D-ribose 1-phosphate degradation in Amedibacillus dolichus

Class: Carbohydrate degradation. Proteins placed by automatic annotation (unreviewed entries).

Sub-pathway: D-glyceraldehyde 3-phosphate and acetaldehyde from 2-deoxy-alpha-D-ribose 1-phosphate
Step 2 of 2: deoxyribose-phosphate aldolase (EC 4.1.2.4). Genes: deoC (DWZ83_06935, A0A415PAW9)
  2-deoxy-D-ribose 5-phosphate = D-glyceraldehyde 3-phosphate + acetaldehyde [RHEA:12821]
